Organism: Thioalkalivibrio sulfidiphilus HL-EbGr7. Proteins placed by automatic annotation (unreviewed entries).

Sub-pathway: iminoaspartate from L-aspartate (oxidase route)
Step 1 of 1: L-aspartate oxidase (EC 1.4.3.16). Genes: Tgr7_1082 (B8GPK1)
  L-aspartate + O2 = iminosuccinate + H2O2 [RHEA:25876]

Sub-pathway: nicotinate D-ribonucleotide from nicotinate
Step 1 of 1: nicotinate phosphoribosyltransferase (EC 6.3.4.21). Genes: Tgr7_0122 (B8GTG5)
  5-phospho-alpha-D-ribose 1-diphosphate + nicotinate + ATP + H2O = nicotinate beta-D-ribonucleotide + ADP + phosphate + diphosphate [RHEA:36163]

Sub-pathway: nicotinate D-ribonucleotide from quinolinate
Step 1 of 1: nicotinate-nucleotide diphosphorylase (carboxylating) (EC 2.4.2.19). Genes: Tgr7_0798 (B8GN28)
  nicotinate beta-D-ribonucleotide + CO2 + diphosphate = quinolinate + 5-phospho-alpha-D-ribose 1-diphosphate + 2 H(+) [RHEA:12733]

Sub-pathway: deamido-NAD(+) from nicotinate D-ribonucleotide
Step 1 of 1: nicotinate-nucleotide adenylyltransferase (EC 2.7.7.18). Genes: nadD (Tgr7_2275, B8GV09)
  nicotinate beta-D-ribonucleotide + ATP + H(+) = deamido-NAD(+) + diphosphate [RHEA:22860]

Sub-pathway: NAD(+) from deamido-NAD(+) (L-Gln route)
Step 1 of 1: NAD(+) synthase (glutamine-hydrolyzing) (EC 6.3.5.1). Genes: nadE (Tgr7_0811, B8GN41)
  deamido-NAD(+) + L-glutamine + ATP + H2O = L-glutamate + AMP + diphosphate + NAD(+) + H(+) [RHEA:24384]

Sub-pathway: NAD(+) from deamido-NAD(+) (ammonia route)
Step 1 of 1: NAD(+) synthase (EC 6.3.1.5). Genes: nadE (Tgr7_2382, B8GVB4)
  deamido-NAD(+) + NH4(+) + ATP = AMP + diphosphate + NAD(+) + H(+) [RHEA:21188]

Not placed at a step:
Other members. Genes: Tgr7_3071 (B8GPZ3)

Pathway: NAD(+) biosynthesis (cofactor biosynthesis) in Thioalkalivibrio sulfidiphilus HL-EbGr7.
